AGORA2 Photorhabdus luminescens BA1: Glycerophospholipid metabolism (part 1 of 2)
Organism: Photorhabdus luminescens BA1
177 reactions and 32 genes.
Reactions are grouped by the subsystem they have in other AGORA2 strains.

1. 14-methyl-hexa-decanoyl-ACP[acyl-carrier-protein] transferase (AIHPDCOATA), EC 2.3.1.180
   14-methyl-hexa-decanoyl-ACP + CoA ⇌ acyl carrier protein + fa12coa,Anteiso-C17:0 CoA Anteisoheptadecanoyl-CoA  (cytoplasm)
   Genes: BA1DRAFT_RS18650 or BA1DRAFT_RS09140 or BA1DRAFT_RS18645 or BA1DRAFT_RS07585 or BA1DRAFT_RS18630 or BA1DRAFT_RS09175 or BA1DRAFT_RS09190 or BA1DRAFT_RS09170 or BA1DRAFT_RS02170 or BA1DRAFT_RS05420 or BA1DRAFT_RS18525 or BA1DRAFT_RS02200

2. 2-methylbutanoyl-CoA[acyl-carrier-protein] transferase (2MBCOATA), EC 2.3.1.180
   2-methylbutanoyl-CoA(4-) + acyl carrier protein ⇌ 2-methylbutanoyl-ACP,2-methylbutyryl-ACP + CoA  (cytoplasm)
   Genes: BA1DRAFT_RS07585 or BA1DRAFT_RS18630 or BA1DRAFT_RS09175 or BA1DRAFT_RS09190 or BA1DRAFT_RS18650 or BA1DRAFT_RS09140 or BA1DRAFT_RS18645 or BA1DRAFT_RS02170 or BA1DRAFT_RS05420 or BA1DRAFT_RS18525 or BA1DRAFT_RS02200 or BA1DRAFT_RS09170

3. 12-methyl-tetra-decanoyl-ACP[acyl-carrier-protein] transferase (AIPDCOATA), EC 2.3.1.180
   12-methyl-tetra-decanoyl-ACP + CoA ⇌ acyl carrier protein + fa4coa,Anteiso-C15:0 CoA Anteisopentadecanoyl-CoA  (cytoplasm)
   Genes: BA1DRAFT_RS09170 or BA1DRAFT_RS18525 or BA1DRAFT_RS02200 or BA1DRAFT_RS02170 or BA1DRAFT_RS05420 or BA1DRAFT_RS18645 or BA1DRAFT_RS18650 or BA1DRAFT_RS09140 or BA1DRAFT_RS09190 or BA1DRAFT_RS07585 or BA1DRAFT_RS09175 or BA1DRAFT_RS18630

4. 2-methylpropionyl-CoA[acyl-carrier-protein] transferase (IBCOATA), EC 2.3.1.180
   acyl carrier protein + isobutyryl-CoA(4-) ⇌ 2-methylpropionyl-ACP,isobutyryl-ACP + CoA  (cytoplasm)
   Genes: BA1DRAFT_RS18650 or BA1DRAFT_RS09140 or BA1DRAFT_RS18645 or BA1DRAFT_RS07585 or BA1DRAFT_RS18630 or BA1DRAFT_RS09175 or BA1DRAFT_RS09190 or BA1DRAFT_RS09170 or BA1DRAFT_RS02170 or BA1DRAFT_RS05420 or BA1DRAFT_RS18525 or BA1DRAFT_RS02200

5. 14-methyl-pentadecanoyl-ACP[acyl-carrier-protein] transferase (IHDCOATA), EC 2.3.1.180
   14-methyl-pentadecanoyl-ACP + CoA ⇌ acyl carrier protein + fa6coa,Iso-C16:0 CoA Isohexadecanoyl-CoA  (cytoplasm)
   Genes: BA1DRAFT_RS05420 or BA1DRAFT_RS02170 or BA1DRAFT_RS02200 or BA1DRAFT_RS18525 or BA1DRAFT_RS09170 or BA1DRAFT_RS18630 or BA1DRAFT_RS09175 or BA1DRAFT_RS07585 or BA1DRAFT_RS09190 or BA1DRAFT_RS09140 or BA1DRAFT_RS18650 or BA1DRAFT_RS18645

6. 15-methyl-hexa-decanoyl-ACP[acyl-carrier-protein] transferase (IHPDCOATA), EC 2.3.1.180
   15-methyl-hexa-decanoyl-ACP + CoA ⇌ acyl carrier protein + fa11coa, Iso-C17:0 CoA Isoheptadecanoyl-CoA  (cytoplasm)
   Genes: BA1DRAFT_RS02200 or BA1DRAFT_RS18525 or BA1DRAFT_RS05420 or BA1DRAFT_RS02170 or BA1DRAFT_RS09170 or BA1DRAFT_RS09190 or BA1DRAFT_RS09175 or BA1DRAFT_RS18630 or BA1DRAFT_RS07585 or BA1DRAFT_RS18645 or BA1DRAFT_RS09140 or BA1DRAFT_RS18650

7. 13-methyl-tetra-decanoyl-ACP[acyl-carrier-protein] transferase (IPDCOATA), EC 2.3.1.180
   13-methyl-tetra-decanoyl-ACP + CoA ⇌ acyl carrier protein + fa3coa,Iso-C15:0 CoA Isopentadecanoyl-CoA  (cytoplasm)
   Genes: BA1DRAFT_RS02170 or BA1DRAFT_RS05420 or BA1DRAFT_RS18525 or BA1DRAFT_RS02200 or BA1DRAFT_RS09170 or BA1DRAFT_RS07585 or BA1DRAFT_RS09175 or BA1DRAFT_RS18630 or BA1DRAFT_RS09190 or BA1DRAFT_RS18650 or BA1DRAFT_RS09140 or BA1DRAFT_RS18645

8. 12-methyl-tridecanoyl-ACP[acyl-carrier-protein] transferase (ITDCOATA), EC 2.3.1.180
   12-methyl-tridecanoyl-ACP + CoA ⇌ acyl carrier protein + fa1coa,Iso-C14:0 CoA Isotetradecanoyl-CoA  (cytoplasm)
   Genes: BA1DRAFT_RS18650 or BA1DRAFT_RS09140 or BA1DRAFT_RS18645 or BA1DRAFT_RS07585 or BA1DRAFT_RS18630 or BA1DRAFT_RS09175 or BA1DRAFT_RS09190 or BA1DRAFT_RS09170 or BA1DRAFT_RS02170 or BA1DRAFT_RS05420 or BA1DRAFT_RS18525 or BA1DRAFT_RS02200

9. 3-methylbutanoyl-CoA[acyl-carrier-protein] transferase (IVCOATA), EC 2.3.1.180
   acyl carrier protein + Isovaleryl-CoA ⇌ 3-methylbutanoyl-ACP,isovaleryl-ACP + CoA  (cytoplasm)
   Genes: BA1DRAFT_RS09175 or BA1DRAFT_RS18630 or BA1DRAFT_RS07585 or BA1DRAFT_RS09190 or BA1DRAFT_RS09140 or BA1DRAFT_RS18650 or BA1DRAFT_RS18645 or BA1DRAFT_RS05420 or BA1DRAFT_RS02170 or BA1DRAFT_RS02200 or BA1DRAFT_RS18525 or BA1DRAFT_RS09170

10. hexadecanoyl-ACP[acyl-carrier-protein] transferase (PMTCOATA), EC 2.3.1.180
   CoA + Palmitoyl-ACP (n-C16:0ACP) ⇌ acyl carrier protein + Palmitoyl-CoA (n-C16:0CoA)  (cytoplasm)
   Genes: BA1DRAFT_RS18525 or BA1DRAFT_RS02200 or BA1DRAFT_RS02170 or BA1DRAFT_RS05420 or BA1DRAFT_RS09170 or BA1DRAFT_RS09190 or BA1DRAFT_RS07585 or BA1DRAFT_RS18630 or BA1DRAFT_RS09175 or BA1DRAFT_RS18645 or BA1DRAFT_RS18650 or BA1DRAFT_RS09140

11. stearyl-ACP[acyl-carrier-protein] transferase (STCOATA), EC 2.3.1.180
   CoA + Octadecanoyl-ACP (n-C18:0ACP) ⇌ acyl carrier protein + Stearoyl-CoA (n-C18:0CoA)  (cytoplasm)
   Genes: BA1DRAFT_RS02170 or BA1DRAFT_RS05420 or BA1DRAFT_RS18525 or BA1DRAFT_RS02200 or BA1DRAFT_RS09170 or BA1DRAFT_RS07585 or BA1DRAFT_RS18630 or BA1DRAFT_RS09175 or BA1DRAFT_RS09190 or BA1DRAFT_RS18650 or BA1DRAFT_RS09140 or BA1DRAFT_RS18645

12. tetradecanoyl-ACP[acyl-carrier-protein] transferase (TDCOATA), EC 2.3.1.180
   CoA + Myristoyl-ACP (n-C14:0ACP) ⇌ acyl carrier protein + Tetradecanoyl-CoA (n-C14:0CoA)  (cytoplasm)
   Genes: BA1DRAFT_RS09140 or BA1DRAFT_RS18650 or BA1DRAFT_RS18645 or BA1DRAFT_RS09175 or BA1DRAFT_RS18630 or BA1DRAFT_RS07585 or BA1DRAFT_RS09190 or BA1DRAFT_RS09170 or BA1DRAFT_RS05420 or BA1DRAFT_RS02170 or BA1DRAFT_RS02200 or BA1DRAFT_RS18525

13. myristoyl-1-acylglycerol-3-phosphate O-acyltransferase (ACOAAGPAT140), EC 2.3.1.51
   1-tetradecanoyl-sn-glycerol 3-phosphate + Tetradecanoyl-CoA (n-C14:0CoA) → CoA + 1,2-ditetradecanoyl-sn-glycerol 3-phosphate  (cytoplasm)
   Genes: BA1DRAFT_RS09715 or BA1DRAFT_RS13750

14. CDP-diacylglycerol synthetase (n-C14:0) (DASYN140), EC 2.7.7.41
   CTP + H+ + 1,2-ditetradecanoyl-sn-glycerol 3-phosphate → CDP-1,2-ditetradecanoylglycerol + Diphosphate  (cytoplasm)
   Genes: BA1DRAFT_RS13745 or BA1DRAFT_RS16340

15. Phosphatidylglycerol synthase (n-C14:0) (PGSA140), EC 2.7.8.5
   CDP-1,2-ditetradecanoylglycerol + Glycerol 3-phosphate → CMP + H+ + Phosphatidylglycerophosphate (ditetradecanoyl, n-C14:0)  (cytoplasm)
   Genes: BA1DRAFT_RS13755 or BA1DRAFT_RS00990

16. phosphatidylglycerol phosphate phosphatase (n-C14:0) (PGPP140), EC 3.1.3.27
   H2O + Phosphatidylglycerophosphate (ditetradecanoyl, n-C14:0) → Phosphatidylglycerol (ditetradecanoyl, n-C14:0) + phosphate  (cytoplasm)
   Genes: BA1DRAFT_RS00055

17. myristoyl-cardiolipin synthase (CLPNS140), EC 2.7.8.-
   2 Phosphatidylglycerol (ditetradecanoyl, n-C14:0) ⇌ cardiolipin (tetratetradecanoyl, n-C14:0) + Glycerol  (cytoplasm)
   Genes: BA1DRAFT_RS06175

18. palmitoyl-cardiolipin synthase (CLPNS160), EC 2.7.8.-
   2 Phosphatidylglycerol (dihexadecanoyl, n-C16:0) ⇌ cardiolipin (tetrahexadecanoyl, n-C16:0) + Glycerol  (cytoplasm)
   Genes: BA1DRAFT_RS06175

19. stearoyl-cardiolipin synthase (CLPNS180), EC 2.7.8.-
   2 Phosphatidylglycerol (dioctadecanoyl, n-C18:0) ⇌ cardiolipin (tetraoctadecanoyl, n-C18:0) + Glycerol  (cytoplasm)
   Genes: BA1DRAFT_RS06175

20. anteisopentadecanoyl-cardiolipin synthase (CLPNSAI15), EC 2.7.8.-
   2 Phosphatidylglycerol (12-methyl-tetradecanoyl, anteiso-C15) ⇌ cardiolipin (12-methyl-tetradecanoyl, anteiso-C15) + Glycerol  (cytoplasm)
   Genes: BA1DRAFT_RS06175

21. anteisoheptadecanoyl-cardiolipin synthase (CLPNSAI17), EC 2.7.8.-
   2 Phosphatidylglycerol (14-methyl-hexadecanoyl, anteiso-C17) ⇌ cardiolipin (14-methyl-hexadecanoyl, anteiso-C17) + Glycerol  (cytoplasm)
   Genes: BA1DRAFT_RS06175

22. isotetradecanoyl-cardiolipin synthase (CLPNSI14), EC 2.7.8.-
   2 Phosphatidylglycerol (12-methyltridecanoyl, iso-C14) ⇌ cardiolipin (12-methyl-tridecanoyl, iso-C14) + Glycerol  (cytoplasm)
   Genes: BA1DRAFT_RS06175

23. isopentadecanoyl-cardiolipin synthase (CLPNSI15), EC 2.7.8.-
   2 Phosphatidylglycerol (13-methyltetradecanoyl, iso-C15) ⇌ cardiolipin (13-methyl-tetradecanoyl, iso-C15) + Glycerol  (cytoplasm)
   Genes: BA1DRAFT_RS06175

24. isohexadecanoyl-cardiolipin synthase (CLPNSI16), EC 2.7.8.-
   2 Phosphatidylglycerol (14-methylpentadecanoyl, iso-C16) ⇌ cardiolipin (14-methyl-pentadecanoyl, iso-C16) + Glycerol  (cytoplasm)
   Genes: BA1DRAFT_RS06175

25. isoheptadecanoyl-cardiolipin synthase (CLPNSI17), EC 2.7.8.-
   2 Phosphatidylglycerol (15-methyl-hexadecanoyl, iso-C17) ⇌ cardiolipin (15-methyl-hexadecanoyl, iso-C17) + Glycerol  (cytoplasm)
   Genes: BA1DRAFT_RS06175

26. Glycerol dehydrogenase (GLYCDx), EC 1.1.1.6
   Glycerol + NAD+ → glycerone + H+ + NADH  (cytoplasm)
   Genes: BA1DRAFT_RS03265

27. Glycerol Kinase (GLYK), EC 2.7.1.30
   ATP + Glycerol → ADP + Glycerol 3-phosphate + H+  (cytoplasm)
   Genes: BA1DRAFT_RS13705

28. glycerol-3-phosphate acyltransferase (C12:0) (G3PAT120), EC 2.3.1.15
   Dodecanoyl-ACP (n-C12:0ACP) + Glycerol 3-phosphate → 1-acyl-sn-glycerol 3-phosphate(2-) + acyl carrier protein  (cytoplasm)
   Genes: BA1DRAFT_RS09020 or (BA1DRAFT_RS09585 and BA1DRAFT_RS18515)

29. 1-tetradecanoyl-sn-glycerol 3-phosphate O-acyltransferase (n-C12:0) (AGPAT120), EC 2.3.1.51
   1-acyl-sn-glycerol 3-phosphate(2-) + Dodecanoyl-ACP (n-C12:0ACP) → acyl carrier protein + 1,2-didodecanoyl-sn-glycerol 3-phosphate  (cytoplasm)
   Genes: BA1DRAFT_RS13750 or BA1DRAFT_RS09715

30. CDP-diacylglycerol synthetase (n-C12:0) (DASYN120), EC 2.7.7.41
   CTP + H+ + 1,2-didodecanoyl-sn-glycerol 3-phosphate → CDP-1,2-didodecanoylglycerol + Diphosphate  (cytoplasm)
   Genes: BA1DRAFT_RS16340 or BA1DRAFT_RS13745

31. Phosphatidylglycerol synthase (n-C12:0) (PGSA120), EC 2.7.8.5
   CDP-1,2-didodecanoylglycerol + Glycerol 3-phosphate → CMP + H+ + Phosphatidylglycerophosphate (didodecanoyl, n-C12:0)  (cytoplasm)
   Genes: BA1DRAFT_RS00990 or BA1DRAFT_RS13755

32. phosphatidylglycerol phosphate phosphatase (n-C14:0) (PGPP120), EC 3.1.3.27
   H2O + Phosphatidylglycerophosphate (didodecanoyl, n-C12:0) → Phosphatidylglycerol (didodecanoyl, n-C12:0) + phosphate  (cytoplasm)
   Genes: BA1DRAFT_RS00055

33. Phosphatidylserine syntase (n-C12:0) (PSSA120), EC 2.7.8.8
   CDP-1,2-didodecanoylglycerol + L-serine → CMP + H+ + phosphatidylserine (didodecanoyl, n-C12:0)  (cytoplasm)
   Genes: BA1DRAFT_RS05235

34. Phosphatidylserine decarboxylase (n-C12:0) (PSD120), EC 4.1.1.65
   H+ + phosphatidylserine (didodecanoyl, n-C12:0) → CO2 + phosphatidylethanolamine (didodecanoyl, n-C12:0)  (cytoplasm)
   Genes: BA1DRAFT_RS04850

35. Lysophospholipase L1 (2-acylglycerophosphotidate, n-C12:0) (LPLIPAL1A120), EC 3.1.1.5
   1-acyl-sn-glycerol 3-phosphate(2-) + H2O → laurate + Glycerol 3-phosphate + H+  (cytoplasm)
   Genes: BA1DRAFT_RS19645

36. glycerol-3-phosphate acyltransferase (C14:0) (G3PAT140), EC 2.3.1.15
   Glycerol 3-phosphate + Myristoyl-ACP (n-C14:0ACP) → 1-tetradecanoyl-sn-glycerol 3-phosphate + acyl carrier protein  (cytoplasm)
   Genes: BA1DRAFT_RS09020 or (BA1DRAFT_RS18515 and BA1DRAFT_RS09585)

37. 1-tetradecanoyl-sn-glycerol 3-phosphate O-acyltransferase (n-C14:0) (AGPAT140), EC 2.3.1.51
   1-tetradecanoyl-sn-glycerol 3-phosphate + Myristoyl-ACP (n-C14:0ACP) → acyl carrier protein + 1,2-ditetradecanoyl-sn-glycerol 3-phosphate  (cytoplasm)
   Genes: BA1DRAFT_RS09715 or BA1DRAFT_RS13750

38. Lysophospholipase L1 (2-acylglycerophosphotidate, n-C14:0) (LPLIPAL1A140), EC 3.1.1.5
   1-tetradecanoyl-sn-glycerol 3-phosphate + H2O → Glycerol 3-phosphate + H+ + tetradecanoate (n-C14:0)  (cytoplasm)
   Genes: BA1DRAFT_RS19645

39. glycerol-3-phosphate acyltransferase (C14:1) (G3PAT141), EC 2.3.1.15
   Glycerol 3-phosphate + cis-tetradec-7-enoyl-[acyl-carrier protein] (n-C14:1) → 1-tetradec-7-enoyl-sn-glycerol 3-phosphate + acyl carrier protein  (cytoplasm)
   Genes: BA1DRAFT_RS09020 or (BA1DRAFT_RS09585 and BA1DRAFT_RS18515)

40. 1-tetradec-7-enoyl-sn-glycerol 3-phosphate O-acyltransferase (n-C14:1) (AGPAT141), EC 2.3.1.51
   1-tetradec-7-enoyl-sn-glycerol 3-phosphate + cis-tetradec-7-enoyl-[acyl-carrier protein] (n-C14:1) → acyl carrier protein + 1,2-ditetradec-7-enoyl-sn-glycerol 3-phosphate  (cytoplasm)
   Genes: BA1DRAFT_RS09715 or BA1DRAFT_RS13750

41. CDP-diacylglycerol synthetase (n-C14:1) (DASYN141), EC 2.7.7.41
   CTP + H+ + 1,2-ditetradec-7-enoyl-sn-glycerol 3-phosphate → CDP-1,2-ditetradec-7-enoylglycerol + Diphosphate  (cytoplasm)
   Genes: BA1DRAFT_RS13745 or BA1DRAFT_RS16340

42. Phosphatidylglycerol synthase (n-C14:1) (PGSA141), EC 2.7.8.5
   CDP-1,2-ditetradec-7-enoylglycerol + Glycerol 3-phosphate → CMP + H+ + Phosphatidylglycerophosphate (ditetradec-7-enoyl, n-C14:1)  (cytoplasm)
   Genes: BA1DRAFT_RS13755 or BA1DRAFT_RS00990

43. phosphatidylglycerol phosphate phosphatase (n-C14:1) (PGPP141), EC 3.1.3.27
   H2O + Phosphatidylglycerophosphate (ditetradec-7-enoyl, n-C14:1) → Phosphatidylglycerol (ditetradec-7-enoyl, n-C14:1) + phosphate  (cytoplasm)
   Genes: BA1DRAFT_RS00055

44. Phosphatidylserine syntase (n-C14:1) (PSSA141), EC 2.7.8.8
   CDP-1,2-ditetradec-7-enoylglycerol + L-serine → CMP + H+ + phosphatidylserine (ditetradec-7-enoyl, n-C14:1)  (cytoplasm)
   Genes: BA1DRAFT_RS05235

45. Phosphatidylserine decarboxylase (n-C14:1) (PSD141), EC 4.1.1.65
   H+ + phosphatidylserine (ditetradec-7-enoyl, n-C14:1) → CO2 + phosphatidylethanolamine (ditetradec-7-enoyl, n-C14:1)  (cytoplasm)
   Genes: BA1DRAFT_RS04850

46. Lysophospholipase L1 (2-acylglycerophosphotidate, n-C14:1) (LPLIPAL1A141), EC 3.1.1.5
   1-tetradec-7-enoyl-sn-glycerol 3-phosphate + H2O → Glycerol 3-phosphate + H+ + tetradecenoate (n-C14:1)  (cytoplasm)
   Genes: BA1DRAFT_RS19645

47. glycerol-3-phosphate acyltransferase (C16:0) (G3PAT160), EC 2.3.1.15
   Glycerol 3-phosphate + Palmitoyl-ACP (n-C16:0ACP) → 1-hexadecanoyl-sn-glycerol 3-phosphate + acyl carrier protein  (cytoplasm)
   Genes: BA1DRAFT_RS09020 or (BA1DRAFT_RS18515 and BA1DRAFT_RS09585)

48. palmitoyl-1-acylglycerol-3-phosphate O-acyltransferase (ACOAAGPAT160), EC 2.3.1.51
   1-hexadecanoyl-sn-glycerol 3-phosphate + Palmitoyl-CoA (n-C16:0CoA) → CoA + 1,2-dihexadecanoyl-sn-glycerol 3-phosphate  (cytoplasm)
   Genes: BA1DRAFT_RS13750 or BA1DRAFT_RS09715

49. CDP-diacylglycerol synthetase (n-C16:0) (DASYN160), EC 2.7.7.41
   CTP + H+ + 1,2-dihexadecanoyl-sn-glycerol 3-phosphate → CDP-1,2-dihexadecanoylglycerol + Diphosphate  (cytoplasm)
   Genes: BA1DRAFT_RS13745 or BA1DRAFT_RS16340

50. Phosphatidylglycerol synthase (n-C16:0) (PGSA160), EC 2.7.8.5
   CDP-1,2-dihexadecanoylglycerol + Glycerol 3-phosphate → CMP + H+ + Phosphatidylglycerophosphate (dihexadecanoyl, n-C16:0)  (cytoplasm)
   Genes: BA1DRAFT_RS00990 or BA1DRAFT_RS13755

51. phosphatidylglycerol phosphate phosphatase (n-C16:0) (PGPP160), EC 3.1.3.27
   H2O + Phosphatidylglycerophosphate (dihexadecanoyl, n-C16:0) → Phosphatidylglycerol (dihexadecanoyl, n-C16:0) + phosphate  (cytoplasm)
   Genes: BA1DRAFT_RS00055

52. Phosphatidylserine syntase (n-C16:0) (PSSA160), EC 2.7.8.8
   CDP-1,2-dihexadecanoylglycerol + L-serine → CMP + H+ + phosphatidylserine (dihexadecanoyl, n-C16:0)  (cytoplasm)
   Genes: BA1DRAFT_RS05235

53. Phosphatidylserine decarboxylase (n-C16:0) (PSD160), EC 4.1.1.65
   H+ + phosphatidylserine (dihexadecanoyl, n-C16:0) → CO2 + phosphatidylethanolamine (dihexadecanoyl, n-C16:0)  (cytoplasm)
   Genes: BA1DRAFT_RS04850

54. 1-hexadecanoyl-sn-glycerol 3-phosphate O-acyltransferase (n-C16:0) (AGPAT160), EC 2.3.1.51
   1-hexadecanoyl-sn-glycerol 3-phosphate + Palmitoyl-ACP (n-C16:0ACP) → acyl carrier protein + 1,2-dihexadecanoyl-sn-glycerol 3-phosphate  (cytoplasm)
   Genes: BA1DRAFT_RS13750 or BA1DRAFT_RS09715

55. Lysophospholipase L1 (2-acylglycerophosphotidate, n-C16:0) (LPLIPAL1A160), EC 3.1.1.5
   1-hexadecanoyl-sn-glycerol 3-phosphate + H2O → Glycerol 3-phosphate + H+ + Hexadecanoate (n-C16:0)  (cytoplasm)
   Genes: BA1DRAFT_RS19645

56. glycerol-3-phosphate acyltransferase (C16:1) (G3PAT161), EC 2.3.1.15
   Glycerol 3-phosphate + cis-hexadec-9-enoyl-[acyl-carrier protein] (n-C16:1) → 1-hexadec-9-enoyl-sn-glycerol 3-phosphate + acyl carrier protein  (cytoplasm)
   Genes: BA1DRAFT_RS09020 or (BA1DRAFT_RS18515 and BA1DRAFT_RS09585)

57. 1-hexadec-7-enoyl-sn-glycerol 3-phosphate O-acyltransferase (n-C16:1) (AGPAT161), EC 2.3.1.51
   1-hexadec-9-enoyl-sn-glycerol 3-phosphate + cis-hexadec-9-enoyl-[acyl-carrier protein] (n-C16:1) → acyl carrier protein + 1,2-dihexadec-9-enoyl-sn-glycerol 3-phosphate  (cytoplasm)
   Genes: BA1DRAFT_RS13750 or BA1DRAFT_RS09715

58. CDP-diacylglycerol synthetase (n-C16:1) (DASYN161), EC 2.7.7.41
   CTP + H+ + 1,2-dihexadec-9-enoyl-sn-glycerol 3-phosphate → CDP-1,2-dihexadec-9-enoylglycerol + Diphosphate  (cytoplasm)
   Genes: BA1DRAFT_RS13745 or BA1DRAFT_RS16340

59. Phosphatidylglycerol synthase (n-C16:1) (PGSA161), EC 2.7.8.5
   CDP-1,2-dihexadec-9-enoylglycerol + Glycerol 3-phosphate → CMP + H+ + Phosphatidylglycerophosphate (dihexadec-9-enoyl, n-C16:1)  (cytoplasm)
   Genes: BA1DRAFT_RS13755 or BA1DRAFT_RS00990

60. phosphatidylglycerol phosphate phosphatase (n-C16:1) (PGPP161), EC 3.1.3.27
   H2O + Phosphatidylglycerophosphate (dihexadec-9-enoyl, n-C16:1) → Phosphatidylglycerol (dihexadec-9-enoyl, n-C16:1) + phosphate  (cytoplasm)
   Genes: BA1DRAFT_RS00055

61. Phosphatidylserine syntase (n-C16:1) (PSSA161), EC 2.7.8.8
   CDP-1,2-dihexadec-9-enoylglycerol + L-serine → CMP + H+ + phosphatidylserine (dihexadec-9-enoyl, n-C16:1)  (cytoplasm)
   Genes: BA1DRAFT_RS05235

62. Phosphatidylserine decarboxylase (n-C16:1) (PSD161), EC 4.1.1.65
   H+ + phosphatidylserine (dihexadec-9-enoyl, n-C16:1) → CO2 + phosphatidylethanolamine (dihexadec-9enoyl, n-C16:1)  (cytoplasm)
   Genes: BA1DRAFT_RS04850

63. Lysophospholipase L1 (2-acylglycerophosphotidate, n-C16:1) (LPLIPAL1A161), EC 3.1.1.5
   1-hexadec-9-enoyl-sn-glycerol 3-phosphate + H2O → Glycerol 3-phosphate + H+ + Hexadecenoate (n-C16:1)  (cytoplasm)
   Genes: BA1DRAFT_RS19645

64. glycerol-3-phosphate acyltransferase (C18:0) (G3PAT180), EC 2.3.1.15
   Glycerol 3-phosphate + Octadecanoyl-ACP (n-C18:0ACP) → 1-octadecanoyl-sn-glycerol 3-phosphate + acyl carrier protein  (cytoplasm)
   Genes: BA1DRAFT_RS09020 or (BA1DRAFT_RS18515 and BA1DRAFT_RS09585)

65. stearoyl-1-acylglycerol-3-phosphate O-acyltransferase (ACOAAGPAT180), EC 2.3.1.51
   1-octadecanoyl-sn-glycerol 3-phosphate + Stearoyl-CoA (n-C18:0CoA) → CoA + 1,2-dioctadecanoyl-sn-glycerol 3-phosphate  (cytoplasm)
   Genes: BA1DRAFT_RS13750 or BA1DRAFT_RS09715

66. CDP-diacylglycerol synthetase (n-C18:0) (DASYN180), EC 2.7.7.41
   CTP + H+ + 1,2-dioctadecanoyl-sn-glycerol 3-phosphate → CDP-1,2-dioctadecanoylglycerol + Diphosphate  (cytoplasm)
   Genes: BA1DRAFT_RS16340 or BA1DRAFT_RS13745

67. Phosphatidylglycerol synthase (n-C18:0) (PGSA180), EC 2.7.8.5
   CDP-1,2-dioctadecanoylglycerol + Glycerol 3-phosphate → CMP + H+ + Phosphatidylglycerophosphate (dioctadecanoyl, n-C18:0)  (cytoplasm)
   Genes: BA1DRAFT_RS13755 or BA1DRAFT_RS00990

68. phosphatidylglycerol phosphate phosphatase (n-C18:0) (PGPP180), EC 3.1.3.27
   H2O + Phosphatidylglycerophosphate (dioctadecanoyl, n-C18:0) → Phosphatidylglycerol (dioctadecanoyl, n-C18:0) + phosphate  (cytoplasm)
   Genes: BA1DRAFT_RS00055

69. Phosphatidylserine syntase (n-C18:0) (PSSA180), EC 2.7.8.8
   CDP-1,2-dioctadecanoylglycerol + L-serine → CMP + H+ + phosphatidylserine (dioctadecanoyl, n-C18:0)  (cytoplasm)
   Genes: BA1DRAFT_RS05235

70. Phosphatidylserine decarboxylase (n-C18:0) (PSD180), EC 4.1.1.65
   H+ + phosphatidylserine (dioctadecanoyl, n-C18:0) → CO2 + phosphatidylethanolamine (dioctadecanoyl, n-C18:0)  (cytoplasm)
   Genes: BA1DRAFT_RS04850

71. 1-octadecanoyl-sn-glycerol 3-phosphate O-acyltransferase (n-C18:0) (AGPAT180), EC 2.3.1.51
   1-octadecanoyl-sn-glycerol 3-phosphate + Octadecanoyl-ACP (n-C18:0ACP) → acyl carrier protein + 1,2-dioctadecanoyl-sn-glycerol 3-phosphate  (cytoplasm)
   Genes: BA1DRAFT_RS09715 or BA1DRAFT_RS13750

72. Lysophospholipase L1 (2-acylglycerophosphotidate, n-C18:0) (LPLIPAL1A180), EC 3.1.1.5
   1-octadecanoyl-sn-glycerol 3-phosphate + H2O → Glycerol 3-phosphate + H+ + octadecanoate (n-C18:0)  (cytoplasm)
   Genes: BA1DRAFT_RS19645

73. glycerol-3-phosphate acyltransferase (C18:1) (G3PAT181), EC 2.3.1.15
   Glycerol 3-phosphate + cis-octadec-11-enoyl-[acyl-carrier protein] (n-C18:1) → 1-octadec-11-enoyl-sn-glycerol 3-phosphate + acyl carrier protein  (cytoplasm)
   Genes: BA1DRAFT_RS09020 or (BA1DRAFT_RS18515 and BA1DRAFT_RS09585)

74. 1-octadec-7-enoyl-sn-glycerol 3-phosphate O-acyltransferase (n-C18:1) (AGPAT181), EC 2.3.1.51
   1-octadec-11-enoyl-sn-glycerol 3-phosphate + cis-octadec-11-enoyl-[acyl-carrier protein] (n-C18:1) → acyl carrier protein + 1,2-dioctadec-11-enoyl-sn-glycerol 3-phosphate  (cytoplasm)
   Genes: BA1DRAFT_RS13750 or BA1DRAFT_RS09715

75. CDP-diacylglycerol synthetase (n-C18:1) (DASYN181), EC 2.7.7.41
   CTP + H+ + 1,2-dioctadec-11-enoyl-sn-glycerol 3-phosphate → CDP-1,2-dioctadec-11-enoylglycerol + Diphosphate  (cytoplasm)
   Genes: BA1DRAFT_RS16340 or BA1DRAFT_RS13745

76. Phosphatidylglycerol synthase (n-C18:1) (PGSA181), EC 2.7.8.5
   CDP-1,2-dioctadec-11-enoylglycerol + Glycerol 3-phosphate → CMP + H+ + Phosphatidylglycerophosphate (dioctadec-11-enoyl, n-C18:1)  (cytoplasm)
   Genes: BA1DRAFT_RS00990 or BA1DRAFT_RS13755

77. phosphatidylglycerol phosphate phosphatase (n-C18:1) (PGPP181), EC 3.1.3.27
   H2O + Phosphatidylglycerophosphate (dioctadec-11-enoyl, n-C18:1) → Phosphatidylglycerol (dioctadec-11-enoyl, n-C18:1) + phosphate  (cytoplasm)
   Genes: BA1DRAFT_RS00055

78. Phosphatidylserine syntase (n-C18:1) (PSSA181), EC 2.7.8.8
   CDP-1,2-dioctadec-11-enoylglycerol + L-serine → CMP + H+ + phosphatidylserine (dioctadec-11-enoyl, n-C18:1)  (cytoplasm)
   Genes: BA1DRAFT_RS05235

79. Phosphatidylserine decarboxylase (n-C18:1) (PSD181), EC 4.1.1.65
   H+ + phosphatidylserine (dioctadec-11-enoyl, n-C18:1) → CO2 + phosphatidylethanolamine (dioctadec-11-enoyl, n-C18:1)  (cytoplasm)
   Genes: BA1DRAFT_RS04850

80. Lysophospholipase L1 (2-acylglycerophosphotidate, n-C18:1) (LPLIPAL1A181), EC 3.1.1.5
   1-octadec-11-enoyl-sn-glycerol 3-phosphate + H2O → Glycerol 3-phosphate + H+ + octadecenoate (n-C18:1)  (cytoplasm)
   Genes: BA1DRAFT_RS19645

81. anteisopentadecanoyl-glycerol-3-phosphate O-acyltransferase (G3PATAI15), EC 2.3.1.15
   fa4coa,Anteiso-C15:0 CoA Anteisopentadecanoyl-CoA + Glycerol 3-phosphate + H+ → 1-anteisopentadecanoyl-sn-glycerol 3-phosphate (12-methyl-tetradecanoyl, anteiso-C15) + CoA  (cytoplasm)
   Genes: BA1DRAFT_RS09020 or (BA1DRAFT_RS09585 and BA1DRAFT_RS18515)

82. anteisopentadecanoyl-1-acylglycerol-3-phosphate O-acyltransferase (ACOAAGPATAI15), EC 2.3.1.51
   1-anteisopentadecanoyl-sn-glycerol 3-phosphate (12-methyl-tetradecanoyl, anteiso-C15) + fa4coa,Anteiso-C15:0 CoA Anteisopentadecanoyl-CoA → CoA + H+ + 1,2-dianteisopentadecanoyl-sn-glycerol 3-phosphate (12-methyl-tetradecanoyl, anteiso-C15)  (cytoplasm)
   Genes: BA1DRAFT_RS09715 or BA1DRAFT_RS13750

83. anteisopentadecanoyl-phosphatidate cytidylyltransferase (DASYNAI15), EC 2.7.7.41
   CTP + H+ + 1,2-dianteisopentadecanoyl-sn-glycerol 3-phosphate (12-methyl-tetradecanoyl, anteiso-C15) → CDP-1,2-dianteisopentadecanoylglycerol (12-methyl-tetradecanoyl, anteiso-C15) + Diphosphate  (cytoplasm)
   Genes: BA1DRAFT_RS13745 or BA1DRAFT_RS16340

84. anteisopentadecanoyl-CDPdiacylglycerolsn-glycerol-3-phosphate 3-phosphatidyltransferase (PGSAAI15), EC 2.7.8.5
   CDP-1,2-dianteisopentadecanoylglycerol (12-methyl-tetradecanoyl, anteiso-C15) + Glycerol 3-phosphate → CMP + H+ + Phosphatidylglycerophosphate (12-methyl-tetradecanoyl, anteiso-C15)  (cytoplasm)
   Genes: BA1DRAFT_RS00990 or BA1DRAFT_RS13755

85. anteisopentadecanoyl-Phosphatidylglycerophosphate phosphohydrolase (PGPPAI15), EC 3.1.3.27
   H2O + Phosphatidylglycerophosphate (12-methyl-tetradecanoyl, anteiso-C15) → Phosphatidylglycerol (12-methyl-tetradecanoyl, anteiso-C15) + phosphate  (cytoplasm)
   Genes: BA1DRAFT_RS00055

86. anteisopentadecanoyl-CDPdiacylglycerol-serine O-phosphatidyltransferase (PSSAAI15), EC 2.7.8.8
   CDP-1,2-dianteisopentadecanoylglycerol (12-methyl-tetradecanoyl, anteiso-C15) + L-serine → CMP + H+ + Phosphatidylserine (12-methyl-tetradecanoyl, anteiso-C15)  (cytoplasm)
   Genes: BA1DRAFT_RS05235

87. anteisopentadecanoyl-phosphatidylserine decarboxylase (PSDAI15), EC 4.1.1.65
   H+ + Phosphatidylserine (12-methyl-tetradecanoyl, anteiso-C15) → CO2 + Phosphatidylethanolamine (12-methyl-tetradecanoyl, anteiso-C15)  (cytoplasm)
   Genes: BA1DRAFT_RS04850